Protein translocation > nucleus > nuclear pore complex (NPC) > central subcomplex > nucleoporin (NUP62)
Physcomitrium patens, MapMan bin assignment (MapMan store resource 542)

Identifier: 23.5.1.6.2
Parent bin: Protein translocation > nucleus > nuclear pore complex (NPC) > central subcomplex

Genes assigned to this bin (1):
- pp3c15_14630v3.1
